# Cell cycle organisation > cell cycle control > cyclin-dependent regulation > cyclin activities > cyclin (CYL1)

Organism: Ceratophyllum demersum
Source: MapMan bin assignment (PLAZA 5.0)

Genes assigned to this bin (2):
- CDE01G0594
- CDE02G2369

Identifier: 13.1.1.1.10
Parent bin: Cell cycle organisation > cell cycle control > cyclin-dependent regulation > cyclin activities
